Lipoprotein biosynthesis (diacylglyceryl transfer) in Mycoplana dimorpha

Class: Protein modification. Proteins placed by automatic annotation (unreviewed entries).

Member: phosphatidylglycerol--prolipoprotein diacylglyceryl transferase (EC 2.5.1.145). Genes: lgt (C7449_10762, A0A2T5B0Z3)
  L-cysteinyl-[prolipoprotein] + a 1,2-diacyl-sn-glycero-3-phospho-(1'-sn-glycerol) = an S-1,2-diacyl-sn-glyceryl-L-cysteinyl-[prolipoprotein] + sn-glycerol 1-phosphate + H(+) [RHEA:56712]
